MapMan bin: External stimuli response > virus > tobamovirus multiplication > replication host factor (TOM1)
Species: Ceratophyllum demersum
Database: MapMan bin assignment (PLAZA 5.0)
Identifier: 26.11.2.1
Parent bin: External stimuli response > virus > tobamovirus multiplication

Genes assigned to this bin (4):
- CDE04G3575
- CDE05G0050
- CDE05G0444
- CDE08G1073
